Malonyl-CoA biosynthesis in Stieleria marina

Class: Lipid metabolism. Proteins placed by automatic annotation (unreviewed entries).

Sub-pathway: malonyl-CoA from acetyl-CoA
Step 1 of 1: biotin carboxylase (EC 6.3.4.14). Genes: accC (K239x_44260, A0A517NZ67)
  N(6)-biotinyl-L-lysyl-[protein] + hydrogencarbonate + ATP = N(6)-carboxybiotinyl-L-lysyl-[protein] + ADP + phosphate + H(+) [RHEA:13501]
Step 1 of 1: acetyl-CoA carboxytransferase (EC 2.1.3.15). Genes: accA (K239x_08300, A0A517NP38), accD (K239x_37010, A0A517NX60)
  N(6)-carboxybiotinyl-L-lysyl-[protein] + acetyl-CoA = N(6)-biotinyl-L-lysyl-[protein] + malonyl-CoA [RHEA:54728]
